Organism: Mogibacterium kristiansenii. Proteins placed by automatic annotation (unreviewed entries).

Sub-pathway: L-cysteine from L-serine
Step 2 of 2: cysteine synthase (EC 2.5.1.47). Genes: cysK (FYJ65_02630, A0A6N7XH74)
  O-acetyl-L-serine + hydrogen sulfide = L-cysteine + acetate [RHEA:14829]

Pathway: L-cysteine biosynthesis (amino-acid biosynthesis) in Mogibacterium kristiansenii.
